One subsystem of Haecon_GEMv03 (haecon-GEM), a genome-scale metabolic model of Haemonchus contortus: 88 reactions and 46 genes.

1. MAR01532, EC 2.5.1.10
   dimethylallyl-PP + farnesyl-PP => PPi + trans,trans,cis-geranyl-geranyl-pp  (cytosol)
   Genes: V3C99_004842 or V3C99_008853
   Evidence: PMID 9741684, 9054372

2. (2E,6E)-farnesyl-diphosphate:isopentenyl-diphosphate cistransferase (adding 10-55 isopentenyl units), EC 2.5.1.87
   16 isopentenyl-pPP + trans,trans,cis-geranyl-geranyl-pp => dehydrodolichol-diphosphate + 16 PPi  (cytosol)
   Genes: V3C99_004124

3. MAR07258
   dehydrodolichol-diphosphate + H2O => dehydrodolichol-phosphate + H+ + Pi  (cytosol)

4. MAR07259
   dehydrodolichol-phosphate + H2O => dehydrodolichol + Pi  (cytosol)

5. MAR07260
   dehydrodolichol + H+ + NADPH => dolichol + NADP+  (cytosol)

6. CTP:dolichol O-phosphotransferase, EC 2.7.1.108
   CTP + dolichol => CDP + dolichyl-phosphate + H+  (cytosol)
   Genes: V3C99_002944

7. UDP-N-acetyl-D-glucosamine:dolichyl-phosphate N-acetyl-D-glucosamine phosphotransferase, EC 2.7.8.15
   dolichyl-phosphate + UDP-N-acetylglucosamine => N-acetyl-D-glucosaminyldiphosphodolichol + UMP  (cytosol)
   Genes: V3C99_015223

8. MAR07265, EC 2.4.1.141
   N-acetyl-D-glucosaminyldiphosphodolichol + UDP-N-acetylglucosamine => H+ + N,N-chitobiosyldiphosphodolichol + UDP  (cytosol)
   Genes: V3C99_016511

9. MAR07266, EC 2.4.1.142
   GDP-mannose + N,N-chitobiosyldiphosphodolichol => beta-D-mannosyldiacetylchitobiosyldiphosphodolichol + GDP + H+  (cytosol)
   Genes: V3C99_001773

10. GDPmannose:glycolipid 1,3-alpha-D-mannosyltransferase, EC 2.4.1.132
   beta-D-mannosyldiacetylchitobiosyldiphosphodolichol + GDP-mannose => alpha-D-mannosyl-beta-D-mannosyl-diacetylchitobiosyldiphosphodolichol + GDP + H+  (cytosol)
   Genes: V3C99_012156 or V3C99_016053

11. GDP-D-mannose:D-Man-alpha-(1->3)-D-Man-beta-(1->4)-D-GlcNAc-beta-(1->4)-D-GlcNAc-diphosphodolichol alpha-6-mannosyltransferase, EC 2.4.1.257
   alpha-D-mannosyl-beta-D-mannosyl-diacetylchitobiosyldiphosphodolichol + GDP-mannose => G00005 + GDP + H+  (cytosol)
   Genes: V3C99_012156 or V3C99_016053

12. GDP-mannose:glycolipid 1,2-alpha-D-mannosyltransferase, EC 2.4.1.131
   G00005 + GDP-mannose => G10526 + GDP + H+  (cytosol)
   Genes: V3C99_002548

13. GDP-mannose:glycolipid 1,2-alpha-D-mannosyltransferase, EC 2.4.1.131
   G10526 + GDP-mannose => G00006 + GDP + H+  (cytosol)
   Genes: V3C99_002548

14. GDPmannose:dolichyl-phosphate O-beta-D-mannosyltransferase, EC 2.4.1.83
   dolichyl-phosphate + GDP-mannose => dolichyl-phosphate-D-mannose + GDP  (cytosol)
   Genes: V3C99_015632

15. UDPglucose:Dolichyl-Phosphate Beta-D-Glucosyltransferase (Liver), EC 2.4.1.117
   dolichyl-phosphate + UDP-glucose => UDP + dolichyl-D-glucosyl-phosphate  (cytosol)
   Genes: V3C99_014324
   Evidence: PMID 8280060

16. Dolichyl Beta-D-Glucosyl Phosphate Flippase (Liver)
   dolichyl-D-glucosyl-phosphate [cytosol] => dolichyl-D-glucosyl-phosphate [endoplasmic reticulum]
   Evidence: PMID 12137737

17. dolichyl beta-D-glucosyl phosphate:D-Man-alpha-(1->2)-D-Man-alpha-(1->2)-D-Man-alpha-(1->3)-[D-Man-alpha-(1->2)-D-Man-alpha-(1->3)-[D-Man-alpha-(1->2)-D-Man-alpha-(1->6)]-D-Man-alpha-(1->6)]-D-Man-beta-(1->4)-D-GlcNAc-beta-(1->4)-D-GlcNAc-diphosphodolichol alpha-1,3-glucosyltransferase, EC 2.4.1.267
   dolichyl-D-glucosyl-phosphate + G00007 => dolichyl-phosphate + G10598 + H+  (endoplasmic reticulum)
   Genes: V3C99_009212

18. MAR07261, EC 2.4.1.256
   dolichyl-phosphate + H2O => dolichol + Pi  (endoplasmic reticulum)
   Genes: V3C99_003241

19. Dolichol Diffusion, Human (Uterus), EC 3.6.1.43
   dolichol [endoplasmic reticulum] <=> dolichol [cytosol]

20. UDPglucose:dolichyl-phosphate beta-D-glucosyltransferase, EC 2.4.1.117
   dolichyl-phosphate + UDP-glucose => dolichyl-D-glucosyl-phosphate + UDP  (endoplasmic reticulum)
   Genes: V3C99_014324

21. dolichyl beta-D-glucosyl phosphate:D-Glc-alpha-(1->3)-D-Man-alpha-(1->2)-D-Man-alpha-(1->2)-D-Man-alpha-(1->3)-[D-Man-alpha-(1->2)-D-Man-alpha-(1->3)-[D-Man-alpha-(1->2)-D-Man-alpha-(1->6)]-D-Man-alpha-(1->6)]-D-Man-beta-(1->4)-D-GlcNAc-beta-(1->4)-D-GlcNAc-diphosphodolichol alpha-1,3-glucosyltransferase, EC 2.4.1.265
   dolichyl-D-glucosyl-phosphate + G10598 => dolichyl-phosphate + G10599 + H+  (endoplasmic reticulum)
   Genes: V3C99_013592

22. dolichyl beta-D-glucosyl phosphate:D-Glc-alpha-(1->3)-D-Glc-alpha-(1->3)-D-Man-alpha-(1->2)-D-Man-alpha-(1->2)-D-Man-alpha-(1->3)-[D-Man-alpha-(1->2)-D-Man-alpha-(1->3)-[D-Man-alpha-(1->2)-D-Man-alpha-(1->6)]-D-Man-alpha-(1->6)]-D-Man-beta-(1->4)-D-GlcNAc-beta-(1->4)-D-GlcNAc-diphosphodolichol alpha-1,2-glucosyltransferase, EC 2.4.1.256
   dolichyl-D-glucosyl-phosphate + G10599 => (Glc)3 (GlcNAc)2 (Man)9 (PP-Dol)1 + dolichyl-phosphate + H+  (endoplasmic reticulum)
   Genes: V3C99_003241 or V3C99_013592

23. MAR07285, EC 2.4.99.18
   (Glc)3 (GlcNAc)2 (Man)9 (PP-Dol)1 + [protein]-L-asparagine => (alpha-D-Glucosyl)3-(alpha-D-mannosyl)8-beta-D-mannosyl-diacetylchitobiosyl-L-asparagine (protein) + dolichyl-diphosphate + H+  (endoplasmic reticulum)
   Genes: (V3C99_005438 and V3C99_009481 and V3C99_012330 and V3C99_019066) or (V3C99_001596 and V3C99_002119 and V3C99_005438 and V3C99_009481 and V3C99_012330 and V3C99_019066)

24. MAR07286, EC 3.2.1.106
   (alpha-D-Glucosyl)3-(alpha-D-mannosyl)8-beta-D-mannosyl-diacetylchitobiosyl-L-asparagine (protein) + H2O => (alpha-D-Glucosyl)2-(alpha-D-mannosyl)8-beta-D-mannosyl-diacetylchitobiosyl-L-asparagine (protein) + glucose  (endoplasmic reticulum)
   Genes: V3C99_008432

25. MAR07287, EC 3.2.1.84
   (alpha-D-Glucosyl)2-(alpha-D-mannosyl)8-beta-D-mannosyl-diacetylchitobiosyl-L-asparagine (protein) + H2O => (alpha-D-Glucosyl)-(alpha-D-mannosyl)8-beta-D-mannosyl-diacetylchitobiosyl-L-asparagine (protein) + glucose  (endoplasmic reticulum)
   Genes: V3C99_013909

26. MAR07288
   (alpha-D-Glucosyl)-(alpha-D-mannosyl)8-beta-D-mannosyl-diacetylchitobiosyl-L-asparagine (protein) + H2O => glucosyl-(alpha-D-mannosyl)7-beta-D-mannosyl-diacetylchitobiosyl-L-asparagine, isoform C (protein) + mannose  (endoplasmic reticulum)

27. MAR07291, EC 3.2.1.113
   glucosyl-(alpha-D-mannosyl)7-beta-D-mannosyl-diacetylchitobiosyl-L-asparagine, isoform C (protein) + H2O => glucosyl-(alpha-D-mannosyl)6-beta-D-mannosyl-diacetylchitobiosyl-L-asparagine (protein) + mannose  (endoplasmic reticulum)
   Genes: V3C99_002018 or V3C99_003659 or V3C99_015526

28. MAR07289, EC 3.2.1.113
   (alpha-D-Glucosyl)-(alpha-D-mannosyl)8-beta-D-mannosyl-diacetylchitobiosyl-L-asparagine (protein) + H2O => glucosyl-(alpha-D-mannosyl)7-beta-D-mannosyl-diacetylchitobiosyl-L-asparagine, isoform B (protein) + mannose  (endoplasmic reticulum)
   Genes: V3C99_002018 or V3C99_003659 or V3C99_015526

29. MAR07292
   glucosyl-(alpha-D-mannosyl)7-beta-D-mannosyl-diacetylchitobiosyl-L-asparagine, isoform B (protein) + H2O => glucosyl-(alpha-D-mannosyl)6-beta-D-mannosyl-diacetylchitobiosyl-L-asparagine (protein) + mannose  (endoplasmic reticulum)

30. MAR07290
   (alpha-D-Glucosyl)-(alpha-D-mannosyl)8-beta-D-mannosyl-diacetylchitobiosyl-L-asparagine (protein) + H2O => (alpha-D-mannosyl)8-beta-D-mannosyl-diacetylchitobiosyl-L-asparagine (protein) + glucose  (endoplasmic reticulum)

31. MAR07293, EC 3.2.1.113
   (alpha-D-mannosyl)8-beta-D-mannosyl-diacetylchitobiosyl-L-asparagine (protein) + H2O => (alpha-D-mannosyl)7-beta-D-mannosyl-diacetylchitobiosyl-L-asparagine, isoform B (protein) + mannose  (endoplasmic reticulum)
   Genes: V3C99_002018 or V3C99_003659 or V3C99_015526

32. MAR08692
   dolichyl-D-glucosyl-phosphate + H2O => dolichyl-phosphate + glucose + H+  (endoplasmic reticulum)

33. MAR07274, EC 2.4.1.258
   dolichyl-phosphate-D-mannose + G00006 => dolichyl-phosphate + G10595 + H+  (endoplasmic reticulum)
   Genes: V3C99_010940

34. MAR07275, EC 2.4.1.259
   dolichyl-phosphate-D-mannose + G10595 => dolichyl-phosphate + G10596 + H+  (endoplasmic reticulum)
   Genes: V3C99_011823

35. MAR07276, EC 2.4.1.260
   dolichyl-phosphate-D-mannose + G10596 => dolichyl-phosphate + G10597 + H+  (endoplasmic reticulum)
   Genes: V3C99_010940 or V3C99_015632

36. MAR07277, EC 2.4.1.261
   dolichyl-phosphate-D-mannose + G10597 => dolichyl-phosphate + G00007 + H+  (endoplasmic reticulum)
   Genes: V3C99_011823

37. MAR07301
   (alpha-D-Glucosyl)3-(alpha-D-mannosyl)8-beta-D-mannosyl-diacetylchitobiosyl-L-asparagine (protein) + 4 H2O => (alpha-D-mannosyl)7-beta-D-mannosyl-diacetylchitobiosyl-L-asparagine, isoform A (protein) + 3 glucose + mannose  (Golgi apparatus)

38. MAR07310, EC 3.2.1.113
   (alpha-D-mannosyl)7-beta-D-mannosyl-diacetylchitobiosyl-L-asparagine, isoform A (protein) + H2O => (alpha-D-mannosyl)6-beta-D-mannosyl-diacetylchitobiosyl-L-asparagine (protein) (A) + mannose  (Golgi apparatus)
   Genes: V3C99_002018 or V3C99_003659 or V3C99_015526

39. MAR07315, EC 3.2.1.113
   (alpha-D-mannosyl)6-beta-D-mannosyl-diacetylchitobiosyl-L-asparagine (protein) (A) + H2O => (alpha-D-mannosyl)5-beta-D-mannosyl-diacetylchitobiosyl-L-asparagine (protein) (C) + mannose  (Golgi apparatus)
   Genes: V3C99_002018 or V3C99_003659 or V3C99_015526

40. MAR07320, EC 3.2.1.113
   (alpha-D-mannosyl)5-beta-D-mannosyl-diacetylchitobiosyl-L-asparagine (protein) (C) + H2O => (alpha-D-mannosyl)4-beta-D-mannosyl-diacetylchitobiosyl-L-asparagine (protein) + mannose  (Golgi apparatus)
   Genes: V3C99_002018 or V3C99_003659 or V3C99_015526

41. MAR07323, EC 2.4.1.101
   (alpha-D-mannosyl)4-beta-D-mannosyl-diacetylchitobiosyl-L-asparagine (protein) + UDP-N-acetylglucosamine => H+ + nm4masn + UDP  (Golgi apparatus)
   Genes: V3C99_005112

42. MAR07324, EC 3.2.1.114
   2 H2O + nm4masn => 2 mannose + nm2masn  (Golgi apparatus)
   Genes: V3C99_000685

43. MAR07325, EC 2.4.1.143
   nm2masn + UDP-N-acetylglucosamine => H+ + n2m2masn + UDP  (Golgi apparatus)
   Genes: V3C99_006797

44. MAR07327, EC 2.4.1.145
   n2m2masn + UDP-N-acetylglucosamine => G00020 + H+ + UDP  (Golgi apparatus)
   Genes: V3C99_013856 or V3C99_013858 or V3C99_014839

45. MAR07328, EC 2.4.1.155
   G00020 + UDP-N-acetylglucosamine => G00021 + H+ + UDP  (Golgi apparatus)
   Genes: V3C99_005916

46. MAR07332, EC 2.4.1.68
   GDP-L-fucose + n2m2masn => fn2m2masn + GDP + H+  (Golgi apparatus)
   Genes: V3C99_015780

47. MAR07333, EC 2.4.1.38
   fn2m2masn + 2 UDP-galactose => 2 H+ + l2fn2m2masn + 2 UDP  (Golgi apparatus)
   Genes: V3C99_016014 or V3C99_016015

48. MAR08693, EC 2.4.1.145
   n2m2masn + UDP-N-acetylglucosamine => H+ + n3m2masn + UDP  (Golgi apparatus)
   Genes: V3C99_013856 or V3C99_013858 or V3C99_014839

49. MAR08694, EC 2.4.1.155
   n3m2masn + UDP-N-acetylglucosamine => H+ + n4m2masn + UDP  (Golgi apparatus)
   Genes: V3C99_005916

50. MAR08695
   n4m2masn + UDP-N-acetylglucosamine => H+ + n5m2masn + UDP  (Golgi apparatus)

51. MAR07313, EC 3.2.1.113
   (alpha-D-mannosyl)7-beta-D-mannosyl-diacetylchitobiosyl-L-asparagine, isoform A (protein) + H2O => (alpha-D-mannosyl)6-beta-D-mannosyl-diacetylchitobiosyl-L-asparagine (protein) (C) + mannose  (Golgi apparatus)
   Genes: V3C99_002018 or V3C99_003659 or V3C99_015526

52. MAR07319, EC 3.2.1.113
   (alpha-D-mannosyl)6-beta-D-mannosyl-diacetylchitobiosyl-L-asparagine (protein) (C) + H2O => (alpha-D-mannosyl)5-beta-D-mannosyl-diacetylchitobiosyl-L-asparagine (protein) (C) + mannose  (Golgi apparatus)
   Genes: V3C99_002018 or V3C99_003659 or V3C99_015526

53. MAR07302
   (alpha-D-Glucosyl)2-(alpha-D-mannosyl)8-beta-D-mannosyl-diacetylchitobiosyl-L-asparagine (protein) + 3 H2O => (alpha-D-mannosyl)7-beta-D-mannosyl-diacetylchitobiosyl-L-asparagine, isoform A (protein) + 2 glucose + mannose  (Golgi apparatus)

54. MAR07303
   (alpha-D-Glucosyl)-(alpha-D-mannosyl)8-beta-D-mannosyl-diacetylchitobiosyl-L-asparagine (protein) + 2 H2O => (alpha-D-mannosyl)7-beta-D-mannosyl-diacetylchitobiosyl-L-asparagine, isoform A (protein) + glucose + mannose  (Golgi apparatus)

55. MAR07304
   glucosyl-(alpha-D-mannosyl)7-beta-D-mannosyl-diacetylchitobiosyl-L-asparagine, isoform C (protein) + 2 H2O => (alpha-D-mannosyl)6-beta-D-mannosyl-diacetylchitobiosyl-L-asparagine (protein) (C) + glucose + mannose  (Golgi apparatus)

56. MAR07305
   glucosyl-(alpha-D-mannosyl)7-beta-D-mannosyl-diacetylchitobiosyl-L-asparagine, isoform B (protein) + 2 H2O => (alpha-D-mannosyl)6-beta-D-mannosyl-diacetylchitobiosyl-L-asparagine (protein) (B2) + glucose + mannose  (Golgi apparatus)

57. MAR07317, EC 3.2.1.113
   (alpha-D-mannosyl)6-beta-D-mannosyl-diacetylchitobiosyl-L-asparagine (protein) (B2) + H2O => (alpha-D-mannosyl)5-beta-D-mannosyl-diacetylchitobiosyl-L-asparagine (protein) (B1) + mannose  (Golgi apparatus)
   Genes: V3C99_002018 or V3C99_003659 or V3C99_015526

58. MAR07321, EC 3.2.1.113
   (alpha-D-mannosyl)5-beta-D-mannosyl-diacetylchitobiosyl-L-asparagine (protein) (B1) + H2O => (alpha-D-mannosyl)4-beta-D-mannosyl-diacetylchitobiosyl-L-asparagine (protein) + mannose  (Golgi apparatus)
   Genes: V3C99_002018 or V3C99_003659 or V3C99_015526

59. MAR07318, EC 3.2.1.113
   (alpha-D-mannosyl)6-beta-D-mannosyl-diacetylchitobiosyl-L-asparagine (protein) (B2) + H2O => (alpha-D-mannosyl)5-beta-D-mannosyl-diacetylchitobiosyl-L-asparagine (protein) (B2) + mannose  (Golgi apparatus)
   Genes: V3C99_002018 or V3C99_003659 or V3C99_015526

60. MAR07322, EC 3.2.1.113
   (alpha-D-mannosyl)5-beta-D-mannosyl-diacetylchitobiosyl-L-asparagine (protein) (B2) + H2O => (alpha-D-mannosyl)4-beta-D-mannosyl-diacetylchitobiosyl-L-asparagine (protein) + mannose  (Golgi apparatus)
   Genes: V3C99_002018 or V3C99_003659 or V3C99_015526

61. MAR07306
   glucosyl-(alpha-D-mannosyl)6-beta-D-mannosyl-diacetylchitobiosyl-L-asparagine (protein) + 2 H2O => (alpha-D-mannosyl)5-beta-D-mannosyl-diacetylchitobiosyl-L-asparagine (protein) (B1) + glucose + mannose  (Golgi apparatus)

62. MAR07308, EC 3.2.1.113
   (alpha-D-mannosyl)8-beta-D-mannosyl-diacetylchitobiosyl-L-asparagine (protein) + H2O => (alpha-D-mannosyl)7-beta-D-mannosyl-diacetylchitobiosyl-L-asparagine, isoform A (protein) + mannose  (Golgi apparatus)
   Genes: V3C99_002018 or V3C99_003659 or V3C99_015526

63. MAR07309, EC 3.2.1.113
   (alpha-D-mannosyl)8-beta-D-mannosyl-diacetylchitobiosyl-L-asparagine (protein) + H2O => (alpha-D-mannosyl)7-beta-D-mannosyl-diacetylchitobiosyl-L-asparagine, isoform C (protein) + mannose  (Golgi apparatus)
   Genes: V3C99_002018 or V3C99_003659 or V3C99_015526

64. MAR07314, EC 3.2.1.113
   (alpha-D-mannosyl)7-beta-D-mannosyl-diacetylchitobiosyl-L-asparagine, isoform C (protein) + H2O => (alpha-D-mannosyl)6-beta-D-mannosyl-diacetylchitobiosyl-L-asparagine (protein) (C) + mannose  (Golgi apparatus)
   Genes: V3C99_002018 or V3C99_003659 or V3C99_015526

65. MAR07311, EC 3.2.1.113
   (alpha-D-mannosyl)7-beta-D-mannosyl-diacetylchitobiosyl-L-asparagine, isoform B (protein) + H2O => (alpha-D-mannosyl)6-beta-D-mannosyl-diacetylchitobiosyl-L-asparagine (protein) (B1) + mannose  (Golgi apparatus)
   Genes: V3C99_002018 or V3C99_003659 or V3C99_015526

66. MAR07316, EC 3.2.1.113
   (alpha-D-mannosyl)6-beta-D-mannosyl-diacetylchitobiosyl-L-asparagine (protein) (B1) + H2O => (alpha-D-mannosyl)5-beta-D-mannosyl-diacetylchitobiosyl-L-asparagine (protein) (B1) + mannose  (Golgi apparatus)
   Genes: V3C99_002018 or V3C99_003659 or V3C99_015526

67. MAR07312, EC 3.2.1.113
   (alpha-D-mannosyl)7-beta-D-mannosyl-diacetylchitobiosyl-L-asparagine, isoform B (protein) + H2O => (alpha-D-mannosyl)6-beta-D-mannosyl-diacetylchitobiosyl-L-asparagine (protein) (B2) + mannose  (Golgi apparatus)
   Genes: V3C99_002018 or V3C99_003659 or V3C99_015526

68. MAR07580, EC 3.2.1.51
   H2O + PA6 => 6-deoxy-L-galactose + de-Fuc form of PA6  (extracellular)
   Genes: V3C99_017557

69. MAR07582, EC 3.2.1.51
   H2O + PA6 => 6-deoxy-L-galactose + de-Fuc form of PA6  (lysosome)
   Genes: V3C99_017557

70. MAR07574, EC 3.5.1.26
   de-Fuc form of PA6 + H2O => [protein]-L-asparagine + de-Fuc form of PA6 (wo peptide linkage)  (lysosome)
   Genes: V3C99_005617

71. MAR07575, EC 3.2.1.96
   de-Fuc form of PA6 (wo peptide linkage) + H2O => de-Fuc, GlcNAc removed PA6 (wo peptide linkage) + N-acetylglucosamine  (lysosome)
   Genes: V3C99_002728

72. MAR07576, EC 3.4.16.5, 3.2.1.18, 3.2.1.23
   de-Fuc, GlcNAc removed PA6 (wo peptide linkage) + 2 H2O => l2n2m2mn + 2 N-acetylneuraminate  (lysosome)
   Genes: V3C99_008085

73. MAR07577, EC 3.1.6.4, 3.2.1.18, 3.2.1.23, 3.4.16.5
   2 H2O + l2n2m2mn => 2 galactose + n2m2mn  (lysosome)
   Genes: V3C99_008085

74. MAR07578, EC 3.2.1.52
   2 H2O + n2m2mn => (alpha-D-mannosyl)2-beta-D-mannosyl-N-acetylglucosamine + 2 N-acetylglucosamine  (lysosome)
   Genes: V3C99_014236 or V3C99_014237

75. MAR07428, EC 3.2.1.24
   (alpha-D-mannosyl)2-beta-D-mannosyl-N-acetylglucosamine + 2 H2O => beta-1,4-mannose-N-acetylglucosamine + 2 mannose  (lysosome)
   Genes: V3C99_008494

76. MAR07429, EC 3.2.1.25
   beta-1,4-mannose-N-acetylglucosamine + H2O => mannose + N-acetylglucosamine  (lysosome)
   Genes: V3C99_001632

77. MAR07585, EC 3.5.1.26
   H2O + n2m2nmasn => [protein]-L-asparagine + n2m2nm  (lysosome)
   Genes: V3C99_005617

78. MAR07586
   H2O + n2m2nm => n2m2nmn + N-acetylglucosamine  (lysosome)
   Genes: V3C99_002728

79. MAR07587, EC 3.2.1.52
   3 H2O + n2m2nmn => (alpha-D-mannosyl)2-beta-D-mannosyl-N-acetylglucosamine + 3 N-acetylglucosamine  (lysosome)
   Genes: V3C99_014236 or V3C99_014237

80. Endo-Beta-N-Acetylglucosaminidase, EC 3.2.1.96
   H2O + de-Fuc form of PA6 (wo peptide linkage) => N-acetylglucosamine + de-Fuc, GlcNAc removed PA6 (wo peptide linkage)  (cytosol)
   Genes: V3C99_002728
   Evidence: PMID 12114544

81. Endo-Beta-N-Acetylglucosaminidase, EC 3.2.1.96
   H2O + n2m2nm => N-acetylglucosamine + n2m2nmn  (cytosol)
   Genes: V3C99_002728
   Evidence: PMID 12114544

82. Endomannosidase (Glc1Man-Producing), Golgi Apparatus
   (alpha-D-Glucosyl)-(alpha-D-mannosyl)8-beta-D-mannosyl-diacetylchitobiosyl-L-asparagine (protein) + H2O => (alpha-D-mannosyl)7-beta-D-mannosyl-diacetylchitobiosyl-L-asparagine, isoform A (protein) + Glucose-1,3-Mannose Oligosaccharide  (Golgi apparatus)
   Evidence: PMID 11007802, 12770767

83. Endomannosidase (Glc2Man-Producing), Golgi Apparatus, EC 3.2.1.96
   (alpha-D-Glucosyl)2-(alpha-D-mannosyl)8-beta-D-mannosyl-diacetylchitobiosyl-L-asparagine (protein) + H2O => (alpha-D-mannosyl)7-beta-D-mannosyl-diacetylchitobiosyl-L-asparagine, isoform A (protein) + (2)[Glucose-1,3]-Mannose Oligosaccharide  (Golgi apparatus)
   Evidence: PMID 11007802, 12770767

84. Endomannosidase (Glc3Man-Producing), Golgi Apparatus, EC 3.2.1.96
   (alpha-D-Glucosyl)3-(alpha-D-mannosyl)8-beta-D-mannosyl-diacetylchitobiosyl-L-asparagine (protein) + H2O => (alpha-D-mannosyl)7-beta-D-mannosyl-diacetylchitobiosyl-L-asparagine, isoform A (protein) + Glucose-1,2-(2)[Glucose-1,3]-Mannose Oligosaccharide  (Golgi apparatus)
   Evidence: PMID 11007802, 12770767

85. Endomannosidase (M6Masnc-Producing), Golgi Apparatus, EC 3.2.1.96
   glucosyl-(alpha-D-mannosyl)7-beta-D-mannosyl-diacetylchitobiosyl-L-asparagine, isoform C (protein) + H2O => (alpha-D-mannosyl)6-beta-D-mannosyl-diacetylchitobiosyl-L-asparagine (protein) (C) + Glucose-1,3-Mannose Oligosaccharide  (Golgi apparatus)
   Evidence: PMID 11007802

86. Endomannosidase (M6Masnb2-Producing), Golgi Apparatus, EC 3.2.1.96
   glucosyl-(alpha-D-mannosyl)7-beta-D-mannosyl-diacetylchitobiosyl-L-asparagine, isoform B (protein) + H2O => (alpha-D-mannosyl)6-beta-D-mannosyl-diacetylchitobiosyl-L-asparagine (protein) (B2) + Glucose-1,3-Mannose Oligosaccharide  (Golgi apparatus)

87. Endomannosidase (M5Masnb1-Producing), Golgi Apparatus, EC 3.2.1.96
   glucosyl-(alpha-D-mannosyl)6-beta-D-mannosyl-diacetylchitobiosyl-L-asparagine (protein) + H2O => (alpha-D-mannosyl)5-beta-D-mannosyl-diacetylchitobiosyl-L-asparagine (protein) (B1) + Glucose-1,3-Mannose Oligosaccharide  (Golgi apparatus)

88. Farnesyltranstransferase (Trans, Trans, Cis-Geranylgeranyl Diphosphate-Generating), EC 6.3.2.17
   farnesyl-PP + isopentenyl-pPP => PPi + trans,trans,cis-geranyl-geranyl-pp  (cytosol)

Genes: V3C99_004842, V3C99_008853, V3C99_004124, V3C99_003241, V3C99_002944, V3C99_015223, V3C99_016511, V3C99_001773, V3C99_012156, V3C99_016053, V3C99_002548, V3C99_015632, V3C99_010940, V3C99_011823, V3C99_014324, V3C99_009212, V3C99_013592, V3C99_005438, V3C99_009481, V3C99_012330, V3C99_019066, V3C99_001596, V3C99_002119, V3C99_008432, V3C99_013909, V3C99_002018, V3C99_003659, V3C99_015526, V3C99_005112, V3C99_000685, V3C99_006797, V3C99_013856, V3C99_013858, V3C99_014839, V3C99_005916, V3C99_015780, V3C99_016014, V3C99_016015, V3C99_008494, V3C99_001632, V3C99_005617, V3C99_002728, V3C99_008085, V3C99_014236, V3C99_014237, V3C99_017557

Subsystem: N-glycan metabolism